Organism: Streptomyces cadmiisoli. Proteins placed by automatic annotation (unreviewed entries).

Sub-pathway: sn-glycerol 3-phosphate from glycerol
Step 1 of 1: glycerol kinase (EC 2.7.1.30). Genes: glpK (DN051_30340, A0A2Z4J5G6), glpK (DN051_31755, A0A2Z4J7N8), glpK (DN051_35265, A0A2Z4J8A0)
  glycerol + ATP = sn-glycerol 3-phosphate + ADP + H(+) [RHEA:21644]

Pathway: glycerol degradation via glycerol kinase pathway (polyol metabolism) in Streptomyces cadmiisoli.
